Pathway: Glycosphingolipid biosynthesis - lacto and neolacto series - Garra rufa (doctor fish)
KEGG pathway grf00601
Organism: Garra rufa (doctor fish) (Eukaryotes > Animals > Fishes > Cypriniformes)
Genes are placed on KEGG's reference pathway by orthology. The organism may not use every step.
Class: Metabolism > Glycan biosynthesis and metabolism

## Glycosphingolipid biosynthesis, lacto-series, LacCer => Lc4Cer (module M00070, complete in this genome)
Step 1: Lactosylceramide => Lc3Cer. UDP-N-acetyl-D-glucosamine + Lactosylceramide <=> UDP + Lc3Cer (R05971, EC 2.4.1.206). Catalysed by beta-1,3-N-acetylglucosaminyltransferase 5: b3gnt5a (141293355), b3gnt5b (141343615).
Step 2: Lc3Cer => Lc4Cer. UDP-D-galactose + Lc3Cer <=> UDP + Lc4Cer (R06006, EC 2.4.1.86). Catalysed by beta-1,3-galactosyltransferase 1: 141340947, 141341084, b3galt1a (141346332); beta-1,3-galactosyltransferase 2: 141339249, 141339321.

## Further reactions
* Lc3Cer => Paragloboside. UDP-D-galactose + Lc3Cer <=> UDP + Paragloboside (R05977, EC 2.4.1.275, 2.4.1.-). Catalysed by beta-1,4-galactosyltransferase 1: b4galt1l (141288577), b4galt1 (141336507); beta-1,4-galactosyltransferase 3: b4galt3 (141290849), 141342626; beta-1,4-galactosyltransferase 4: 141284814, b4galt4 (141335356).
* Lc4Cer => 3'-isoLM1. CMP-N-acetylneuraminate + Lc4Cer <=> CMP + 3'-isoLM1 (R06153, EC 2.4.3.6). Catalysed by N-acetyllactosaminide alpha-2,3-sialyltransferase (sialyltransferase 6): st3gal3b (141344069), st3gal3a (141346532); beta-galactoside alpha-2,3-sialyltransferase (sialyltransferase 4C): st3gal4 (141345729).
* Paragloboside => nLc5Cer. UDP-N-acetyl-D-glucosamine + Paragloboside <=> UDP + nLc5Cer (R05975, EC 2.4.1.149). Catalysed by N-acetyllactosaminide beta-1,3-N-acetylglucosaminyltransferase: 141288896, 141293094, b3gnt2b (141295792), b3gnt2a (141336590).
* nLc5Cer => nLc6Cer. UDP-D-galactose + nLc5Cer <=> UDP + nLc6Cer (R06033, EC 2.4.1.-). Catalysed by beta-1,4-galactosyltransferase 1: b4galt1l, b4galt1; beta-1,4-galactosyltransferase 3: b4galt3, 141342626; beta-1,4-galactosyltransferase 4: 141284814, b4galt4.
* nLc6Cer => nLc7Cer. UDP-N-acetyl-D-glucosamine + nLc6Cer <=> UDP + nLc7Cer (R05974, EC 2.4.1.149). Catalysed by N-acetyllactosaminide beta-1,3-N-acetylglucosaminyltransferase: 141288896, 141293094, b3gnt2b, b3gnt2a.
* Sialyl-3-paragloboside => 3',8'-LD1. CMP-N-acetylneuraminate + Sialyl-3-paragloboside <=> CMP + 3',8'-LD1 (R06032, EC 2.4.3.8). Catalysed by alpha-N-acetylneuraminate alpha-2,8-sialyltransferase (sialyltransferase 8A): st8sia1 (141333791).

## Modules complete in this genome
* Glycosphingolipid biosynthesis, lacto-series, LacCer => Lc4Cer (M00070)
* Glycosphingolipid biosynthesis, neolacto-series, LacCer => nLc4Cer (M00071)
